L-alanine degradation via transaminase pathway in Fistulifera solaris

Class: Amino-acid degradation. Proteins placed by automatic annotation (unreviewed entries).

Other members. Genes: FisN_3Hh087 (A0A1Z5JNY4), FisN_3Lh087 (A0A1Z5JYP8)
